Organism: Oryza punctata
Source: OpunctataCyc enzyme list, placed on PMN pathways by enzyme name (computationally predicted pathway/genome database)

Steps:
1. prenyl diphosphate <=> 3-methylbut-3-en-1-yl diphosphate (EC 5.3.3.2)
   enzyme: isopentenyl-diphosphate Delta-isomerase, encoded by OPUNC02G32820, OPUNC05G14520, OPUNC07G16590
2. prenyl diphosphate + 3-methylbut-3-en-1-yl diphosphate => geranyl diphosphate + diphosphate (EC 2.5.1.1)
   enzyme: geranyl diphosphate synthase, encoded by OPUNC07G18870
3. geranyl diphosphate + 3-methylbut-3-en-1-yl diphosphate => (2E,6E)-farnesyl diphosphate + diphosphate (EC 2.5.1.10)
   enzyme: farnesyl diphosphate synthase, encoded by OPUNC01G27790, OPUNC04G25480, OPUNC04G25500, OPUNC05G22040, OPUNC07G18870
   follows step 1
4. (2E,6E)-farnesyl diphosphate + 3-methylbut-3-en-1-yl diphosphate => geranylgeranyl diphosphate + diphosphate (EC 2.5.1.29)
   enzyme: geranylgeranyl diphosphate synthase, encoded by OPUNC01G27790, OPUNC05G22040, OPUNC01G09240, OPUNC07G18870, OPUNC01G27400
5. 2 acetyl-CoA <=> acetoacetyl-CoA + coenzyme A (EC 2.3.1.16, 2.3.1.9)
   enzyme: acetyl-CoA acetyltransferase, encoded by OPUNC09G02030, OPUNC01G00620
6. acetoacetyl-CoA + H2O + acetyl-CoA => H+ + coenzyme A + (S)-3-hydroxy-3-methylglutaryl-CoA (EC 2.3.3.10)
   enzyme: hydroxymethyl glutaryl-CoA synthase, encoded by OPUNC08G20530, OPUNC09G15220, OPUNC02G35210, OPUNC03G01370
7. 2 H+ + 2 NADPH + (S)-3-hydroxy-3-methylglutaryl-CoA <=> 2 NADP+ + coenzyme A + (R)-mevalonate (EC 1.1.1.34)
   enzyme: hydroxymethylglutaryl-CoA reductase, encoded by OPUNC08G18400, OPUNC09G13370, OPUNC02G27590, OPUNC04G03990
8. (R)-mevalonate + ATP <=> H+ + (R)-5-phosphomevalonate + ADP (EC 2.7.1.36)
   enzyme: mevalonate kinase, encoded by OPUNC10G05350
9. (R)-5-phosphomevalonate + ATP <=> (R)-mevalonate diphosphate + ADP (EC 2.7.4.2)
   enzyme: phosphomevalonate kinase, encoded by OPUNC03G10460
10. (R)-mevalonate diphosphate + ATP => phosphate + CO2 + 3-methylbut-3-en-1-yl diphosphate + ADP (EC 4.1.1.33)
   enzyme: diphosphomevalonate decarboxylase, encoded by OPUNC02G00250

Genes (23): OPUNC02G32820, OPUNC05G14520, OPUNC07G16590, OPUNC07G18870, OPUNC01G27790, OPUNC04G25480, OPUNC04G25500, OPUNC05G22040, OPUNC01G09240, OPUNC01G27400, OPUNC09G02030, OPUNC01G00620, OPUNC08G20530, OPUNC09G15220, OPUNC02G35210, OPUNC03G01370, OPUNC08G18400, OPUNC09G13370, OPUNC02G27590, OPUNC04G03990, OPUNC10G05350, OPUNC03G10460, OPUNC02G00250

Pathway name: superpathway of geranylgeranyldiphosphate biosynthesis I (via mevalonate)

Identifier: PWY-5910
Synonyms: GGPP biosynthesis
Pathway class: Diterpenoid Biosynthesis; Geranylgeranyl Diphosphate Biosynthesis
Sub-pathways: geranylgeranyl diphosphate biosynthesis; trans, trans-farnesyl diphosphate biosynthesis; mevalonate pathway I
Linked pathways: geranylgeranyl diphosphate -> geranylgeranyl diphosphate + a protein that ends with a CaaL sequence => a geranylgeranylated protein that ends with a CaaL sequence + diphosphate -> geranylgeranyl diphosphate + a protein that ends with a CaaL sequence => a geranylgeranylated protein that ends with a CaaL sequence + diphosphate
Evidence in the reference record: computational

Summary (from the reference record of this pathway):
Geranylgeranyl diphosphate (also known as geranylgeranyl pyrophosphate, or GGPP) is a crucial compound involved in the biosynthesis of a number of classes of metabolites and geranylgeranyl diphosphate is also used in posttranslational modifications of proteins (geranylgeranylation) which is important for membrane adhesion as well as the function of some proteins [PMID 11500541, 16183844]. In Arabidopsis, GGPP can be made in the cytosol, via mevalonate (depicted in this pathway), or in the plastid, via MEP, (shown in superpathway of geranylgeranyl diphosphate biosynthesis II (via MEP)). The GGPP made in these different locations has different fates. In plants, cytosolic GGPP is mainly used in the geranylgeranylation of proteins [PMID 12427975]. The GGPP synthesized in the plastids is an intermediate in the biosynthesis of essentail compounds such as chlorophylls, carotenoids, tocopherols, plastoquinones, and gibberellins [PMID 12427975], as well as a variety of secondary metabolites. GGPP may be synthesized from (2E,6E)-farnesyl diphosphate either by dedicated enzymes, such as the farnesyltranstransferase of Saccharomyces cerevisiae S288C, or by the action of polyprenyl transferases such as the solanesyl diphosphate synthase from Rhodobacter capsulatus or octaprenyl diphosphate synthase from Escherichia coli K12. It should be noted that the building blocks for (2E,6E)-farnesyl diphosphate are synthesized in different organisms by different pathways. While most eukaryotes and some bacteria use the mevalonate pathway I, most bacteria, as well as green algae utilize the methylerythritol phosphate pathway I (as described in the two superpathways superpathway of geranylgeranyldiphosphate biosynthesis I (via mevalonate) and superpathway of geranylgeranyl diphosphate biosynthesis II (via MEP)).
